Organism: Companilactobacillus mindensis DSM 14500. Proteins placed by automatic annotation (unreviewed entries).

Sub-pathway: glycine from L-serine
Step 1 of 1: glycine hydroxymethyltransferase (EC 2.1.2.1). Genes: glyA (FD29_GL002140, A0A0R1QIF2)
  (6R)-5,10-methylene-5,6,7,8-tetrahydrofolate + glycine + H2O = (6S)-5,6,7,8-tetrahydrofolate + L-serine [RHEA:15481]

Pathway: glycine biosynthesis (amino-acid biosynthesis) in Companilactobacillus mindensis DSM 14500.
